One subsystem of KBase model GCF_001507665.1, a genome-scale metabolic model of Deinococcus actinosclerus: 10 reactions.
The model file names no subsystems; reactions are grouped by the subsystem or pathway that their identifiers have in BiGG, VMH, KEGG or MetaCyc, so a group may be only a fragment of its pathway.

reaction | equation | compartment | EC | gene rule | PMID
LPS heptose kinase I (LPS core synthesis) | ATP + heptosyl-heptosyl-kdo2-lipidA → ADP + 4 H+ + phospho-heptosyl-heptosyl-kdo2-lipidA | cytosol | - | - | -
heptosyltransferase III (LPS core synthesis) | ADP-L-glycero-D-manno-heptose + phospho-heptosyl-heptosyl-kdo2-lipidA → ADP + heptosyl-phospho-heptosyl-heptosyl-kdo2-lipidA | cytosol | - | - | -
LPS heptose kinase II (LPS core synthesis) | ATP + heptosyl-phospho-heptosyl-heptosyl-kdo2-lipidA → ADP + H+ + phospho-heptosyl-phospho-heptosyl-heptosyl-kdo2-lipidA | cytosol | - | - | -
3-deoxy-D-manno-octulosonic acid transferase III (LPS core biosynthesis) | CMP-KDO + phospho-heptosyl-phospho-heptosyl-heptosyl-kdo2-lipidA → CMP + H+ + kdo-phospho-heptosyl-phospho-heptosyl-heptosyl-kdo2-lipidA | cytosol | - | - | -
rhamnosyltransferase I (LPS core biosynthesis) | 4 H+ + dTDP-rhamnose + kdo-phospho-heptosyl-phospho-heptosyl-heptosyl-kdo2-lipidA → dTDP + inner core oligosaccharide lipid A | cytosol | - | - | -
glucosyltransferase I (LPS core synthesis) | UDP-glucose + inner core oligosaccharide lipid A → UDP + 4 H+ + glucosyl-inner core oligosaccharide lipid A | cytosol | - | - | -
galactosyltransferase I (LPS core synthesis) | UDP-glucose + glucosyl-inner core oligosaccharide lipid A → UDP + galactosyl-glucosyl-inner core oligosaccharide lipid A | cytosol | - | - | -
glucosyltransferase II (LPS core synthesis) | UDP-glucose + galactosyl-glucosyl-inner core oligosaccharide lipid A → UDP + glucosyl-galactosyl-glucosyl-inner core oligosaccharide lipid A | cytosol | - | - | -
glucosyltransferase III (LPS core synthesis) | UDP-glucose + glucosyl-galactosyl-glucosyl-inner core oligosaccharide lipid A → UDP + glucosyl-glucosyl-galactosyl-glucosyl-inner core oligosaccharide lipid A | cytosol | - | - | -
heptosyltransferase IV (LPS core synthesis) | ADP-L-glycero-D-manno-heptose + glucosyl-glucosyl-galactosyl-glucosyl-inner core oligosaccharide lipid A → ADP + core oligosaccharide lipid A | cytosol | - | - | -

Subsystem: Lipopolysaccharide Biosynthesis / Recycling